# Protein homeostasis > protein quality control > cytosolic  Hsp70 chaperone system > chaperone (Hsp70)

Organism: Miscanthus sinensis
Source: MapMan bin assignment (PLAZA 5.0)

Genes assigned to this bin (14):
- Misin01G026700
- Misin01G398900
- Misin01G399900
- Misin01G434000
- Misin02G013200
- Misin02G408300
- Misin02G409100
- Misin02G433500
- Misin05G344000
- Misin06G317700
- Misin14G109700
- Misin15G144300
- Misin16G164500
- Misin17G162500

Identifier: 19.1.5.1
Parent bin: Protein homeostasis > protein quality control > cytosolic  Hsp70 chaperone system
